Reactions with no subsystem in Streptococcus mutans ERR2221288
Subsystem of AGORA2 Streptococcus mutans ERR2221288, a genome-scale metabolic model of Streptococcus mutans ERR2221288, version 2.01. It holds 3 reactions and 7 genes.

reaction | equation | compartment | EC | gene rule | PMID
ATPS4: ATP synthase (four protons for one ATP) | ADP [cytosol] + 4 H+ [extracellular space] + phosphate [cytosol] → ATP [cytosol] + H2O [cytosol] + 3 H+ [cytosol] | several | 3.6.3.14 | ERR2221288.contigs.RAST.CDS.1496 and unknown genes and ERR2221288.contigs.RAST.CDS.1494 and unknown gene and ERR2221288.contigs.RAST.CDS.1498 and ERR2221288.contigs.RAST.CDS.1497 and ERR2221288.contigs.RAST.CDS.1495 and unknown gene | -
CYTBD: cytochrome oxidase bd (ubiquinol-8: 2 protons) | 2 H+ [cytosol] + 0.5 O2 [cytosol] + Ubiquinol-8 [cytosol] → H2O [cytosol] + 2 H+ [extracellular space] + Ubiquinone-8 [cytosol] | several | 1.10.3.14 | unknown genes and ERR2221288.contigs.RAST.CDS.1213 and ERR2221288.contigs.RAST.CDS.1212 and unknown gene | -
bio1 | 0.0030965 10-Formyltetrahydrofolate + 0.0030965 2-Demethylmenaquinone 8 + 0.0030965 5-Methyltetrahydrofolate + 0.0030965 acyl carrier protein + 0.025011 Peptidoglycan polymer (n subunits) + 0.0030965 Adenosylcobalamin + 0.42793 L-alanine + 0.0030965 S-Adenosyl-L-methionine + 0.2467 L-arginine + 0.20083 L-asparagine + 0.20083 L-aspartate + 40.1102 ATP + 0.0030965 calcium(2+) + 0.0030965 Chloride + 0.010648 cardiolipin (tetraoctadecanoyl, n-C18:0) + 0.010648 cardiolipin (14-methyl-hexadecanoyl, anteiso-C17) + 0.010648 cardiolipin (15-methyl-hexadecanoyl, iso-C17) + 0.0030965 CoA + 0.0030965 Co2+ + 0.084104 CTP + 0.0030965 Cu2+ + 0.076147 L-cysteine + 0.020283 dATP + 0.011763 dCTP + 0.011763 dGTP + DNA replication + 0.020283 dTTP + 0.0030965 FAD + 0.0030965 Fe2+ + 0.0030965 Fe3+ + 0.21909 L-glutamine + 0.21909 L-glutamate + 0.50987 Glycine + 0.001806 glycerol teichoic acid (n=45), linked, unsubstituted + 0.001806 glycerol teichoic acid (n=45), linked, D-ala substituted + 0.001806 glycerol teichoic acid (n=45), linked, glucose substituted + 0.0030965 Reduced glutathione + 0.13541 GTP + 35.5403 H2O + 0.079264 L-histidine + 0.2418 L-isoleucine + 0.0030965 potassium + 0.37539 L-leucine + 0.28544 L-lysine + 0.1278 L-methionine + 0.0030965 magnesium + 0.0030965 Mn2+ + 0.0030965 Menaquinone 8 + 0.0030965 NAD+ + 0.0030965 NADP+ + 0.010648 phosphatidylethanolamine (dioctadecanoyl, n-C18:0) + 0.010648 Phosphatidylethanolamine (14-methyl-hexadecanoyl, anteiso-C17) + 0.010648 Phosphatidylethanolamine (15-methyl-hexadecanoyl, iso-C17) + 0.010648 Phosphatidylglycerol (dioctadecanoyl, n-C18:0) + 0.010648 Phosphatidylglycerol (14-methyl-hexadecanoyl, anteiso-C17) + 0.010648 Phosphatidylglycerol (15-methyl-hexadecanoyl, iso-C17) + 0.15452 L-phenylalanine + 0.0030965 Protoheme + 0.18435 L-proline + Protein biosynthesis + 0.0030965 Putrescine + 0.0030965 Pyridoxal 5-phosphate + 0.0030965 Ubiquinone-8 + 0.0030965 Riboflavin + RNA transcription + 0.17946 L-serine + 0.0030965 Siroheme + 0.0030965 sulfate + 0.0030965 Spermidine + 0.001885 minor teichoic acid (acetylgalactosamine glucose phosphate, n=30) + 0.0030965 5,6,7,8-Tetrahydrofolate + 0.0030965 Thiamine diphosphate + 0.21107 L-threonine + 0.047202 L-tryptophan + 0.12068 L-tyrosine + 0.025011 Undecaprenyl diphosphate + 0.090832 UTP + 0.35223 L-valine + 0.0030965 Zinc → 0.025011 Peptidoglycan polymer (n-1 subunits) + 40 ADP + 0.0030965 apoprotein + Produced biomass + 0.0030965 Cobinamide + 0.0030965 5,6-Dimethylbenzimidazole + 40 H+ + 39.9969 phosphate + 0.48461 Diphosphate | cytosol | - | - | -

Genes: ERR2221288.contigs.RAST.CDS.1496, ERR2221288.contigs.RAST.CDS.1494, ERR2221288.contigs.RAST.CDS.1498, ERR2221288.contigs.RAST.CDS.1497, ERR2221288.contigs.RAST.CDS.1495, ERR2221288.contigs.RAST.CDS.1213, ERR2221288.contigs.RAST.CDS.1212